Regulon: LOC107412485 targets (part 1 of 7)
Species: Ziziphus jujuba
Database: PlantRegMap
Product: AP2-like ethylene-responsive transcription factor BBM
Method: promoter scan with the factor's binding motif, no further support

Genes with the motif in their promoter (13496):
LOC107403243, LOC107403247, LOC107403255, LOC107403256, LOC107403263, LOC107403264, LOC107403265, LOC107403266, LOC107403267, LOC107403270, LOC107403273, LOC107403275, LOC107403277, LOC107403281, LOC107403282, LOC107403284, LOC107403286, LOC107403289, LOC107403292, LOC107403302, LOC107403307, LOC107403308, LOC107403309, LOC107403317, LOC107403320,
LOC107403323, LOC107403325, LOC107403328, LOC107403330, LOC107403335, LOC107403337, LOC107403346, LOC107403347, LOC107403349, LOC107403351, LOC107403357, LOC107403359, LOC107403366, LOC107403369, LOC107403371, LOC107403372, LOC107403375, LOC107403376, LOC107403377, LOC107403379, LOC107403380, LOC107403382, LOC107403387, LOC107403393, LOC107403398,
LOC107403399, LOC107403400, LOC107403401, LOC107403404, LOC107403408, LOC107403409, LOC107403411, LOC107403412, LOC107403414, LOC107403419, LOC107403421, LOC107403427, LOC107403428, LOC107403429, LOC107403432, LOC107403435, LOC107403436, LOC107403438, LOC107403439, LOC107403440, LOC107403441, LOC107403442, LOC107403443, LOC107403449, LOC107403451,
LOC107403454, LOC107403456, LOC107403458, LOC107403460, LOC107403462, LOC107403463, LOC107403464, LOC107403465, LOC107403469, LOC107403472, LOC107403475, LOC107403477, LOC107403479, LOC107403481, LOC107403487, LOC107403488, LOC107403489, LOC107403492, LOC107403493, LOC107403497, LOC107403498, LOC107403504, LOC107403505, LOC107403506, LOC107403518,
LOC107403520, LOC107403522, LOC107403529, LOC107403530, LOC107403531, LOC107403532, LOC107403533, LOC107403534, LOC107403535, LOC107403538, LOC107403539, LOC107403540, LOC107403543, LOC107403544, LOC107403545, LOC107403546, LOC107403549, LOC107403550, LOC107403552, LOC107403553, LOC107403555, LOC107403556, LOC107403557, LOC107403560, LOC107403561,
LOC107403570, LOC107403574, LOC107403575, LOC107403577, LOC107403581, LOC107403582, LOC107403583, LOC107403586, LOC107403587, LOC107403588, LOC107403593, LOC107403598, LOC107403599, LOC107403601, LOC107403602, LOC107403604, LOC107403611, LOC107403615, LOC107403620, LOC107403621, LOC107403624, LOC107403626, LOC107403629, LOC107403630, LOC107403632,
LOC107403634, LOC107403637, LOC107403639, LOC107403640, LOC107403641, LOC107403644, LOC107403646, LOC107403647, LOC107403648, LOC107403652, LOC107403653, LOC107403655, LOC107403659, LOC107403661, LOC107403665, LOC107403667, LOC107403669, LOC107403677, LOC107403682, LOC107403684, LOC107403686, LOC107403691, LOC107403693, LOC107403695, LOC107403696,
LOC107403698, LOC107403699, LOC107403704, LOC107403706, LOC107403708, LOC107403709, LOC107403710, LOC107403713, LOC107403714, LOC107403715, LOC107403716, LOC107403719, LOC107403720, LOC107403722, LOC107403726, LOC107403732, LOC107403735, LOC107403737, LOC107403741, LOC107403742, LOC107403745, LOC107403749, LOC107403750, LOC107403751, LOC107403752,
LOC107403753, LOC107403754, LOC107403764, LOC107403765, LOC107403773, LOC107403776, LOC107403779, LOC107403785, LOC107403787, LOC107403794, LOC107403796, LOC107403798, LOC107403807, LOC107403808, LOC107403812, LOC107403814, LOC107403820, LOC107403822, LOC107403824, LOC107403826, LOC107403830, LOC107403831, LOC107403832, LOC107403835, LOC107403836,
LOC107403837, LOC107403838, LOC107403839, LOC107403840, LOC107403844, LOC107403847, LOC107403848, LOC107403850, LOC107403851, LOC107403853, LOC107403854, LOC107403862, LOC107403865, LOC107403866, LOC107403868, LOC107403869, LOC107403871, LOC107403879, LOC107403885, LOC107403887, LOC107403892, LOC107403900, LOC107403901, LOC107403903, LOC107403905,
LOC107403906, LOC107403907, LOC107403912, LOC107403913, LOC107403914, LOC107403915, LOC107403920, LOC107403921, LOC107403923, LOC107403924, LOC107403925, LOC107403927, LOC107403929, LOC107403931, LOC107403933, LOC107403934, LOC107403935, LOC107403937, LOC107403942, LOC107403943, LOC107403945, LOC107403946, LOC107403947, LOC107403949, LOC107403950,
LOC107403953, LOC107403965, LOC107403967, LOC107403969, LOC107403970, LOC107403973, LOC107403974, LOC107403975, LOC107403976, LOC107403977, LOC107403981, LOC107403983, LOC107403984, LOC107403987, LOC107403988, LOC107403989, LOC107403991, LOC107403993, LOC107403998, LOC107404000, LOC107404001, LOC107404002, LOC107404006, LOC107404008, LOC107404009,
LOC107404010, LOC107404011, LOC107404013, LOC107404014, LOC107404017, LOC107404018, LOC107404019, LOC107404028, LOC107404032, LOC107404034, LOC107404035, LOC107404038, LOC107404042, LOC107404043, LOC107404044, LOC107404045, LOC107404046, LOC107404048, LOC107404052, LOC107404054, LOC107404056, LOC107404057, LOC107404058, LOC107404059, LOC107404061,
LOC107404063, LOC107404065, LOC107404066, LOC107404068, LOC107404069, LOC107404073, LOC107404074, LOC107404075, LOC107404077, LOC107404081, LOC107404084, LOC107404085, LOC107404087, LOC107404088, LOC107404094, LOC107404095, LOC107404097, LOC107404099, LOC107404100, LOC107404102, LOC107404103, LOC107404105, LOC107404106, LOC107404108, LOC107404109,
LOC107404110, LOC107404111, LOC107404114, LOC107404116, LOC107404120, LOC107404121, LOC107404123, LOC107404126, LOC107404127, LOC107404130, LOC107404134, LOC107404135, LOC107404136, LOC107404141, LOC107404146, LOC107404147, LOC107404150, LOC107404151, LOC107404154, LOC107404159, LOC107404163, LOC107404165, LOC107404171, LOC107404173, LOC107404176,
LOC107404177, LOC107404186, LOC107404190, LOC107404194, LOC107404198, LOC107404204, LOC107404205, LOC107404208, LOC107404209, LOC107404213, LOC107404214, LOC107404217, LOC107404220, LOC107404225, LOC107404228, LOC107404230, LOC107404231, LOC107404232, LOC107404233, LOC107404235, LOC107404236, LOC107404237, LOC107404240, LOC107404241, LOC107404242,
LOC107404243, LOC107404247, LOC107404248, LOC107404252, LOC107404253, LOC107404254, LOC107404256, LOC107404260, LOC107404261, LOC107404264, LOC107404265, LOC107404267, LOC107404270, LOC107404274, LOC107404277, LOC107404278, LOC107404286, LOC107404290, LOC107404291, LOC107404299, LOC107404301, LOC107404302, LOC107404303, LOC107404304, LOC107404305,
LOC107404306, LOC107404307, LOC107404308, LOC107404309, LOC107404314, LOC107404315, LOC107404316, LOC107404319, LOC107404321, LOC107404322, LOC107404329, LOC107404330, LOC107404332, LOC107404335, LOC107404336, LOC107404338, LOC107404339, LOC107404342, LOC107404345, LOC107404346, LOC107404349, LOC107404353, LOC107404358, LOC107404362, LOC107404364,
LOC107404366, LOC107404371, LOC107404373, LOC107404375, LOC107404376, LOC107404382, LOC107404390, LOC107404394, LOC107404395, LOC107404399, LOC107404404, LOC107404405, LOC107404406, LOC107404409, LOC107404415, LOC107404416, LOC107404417, LOC107404430, LOC107404433, LOC107404436, LOC107404439, LOC107404440, LOC107404442, LOC107404443, LOC107404445,
LOC107404446, LOC107404448, LOC107404451, LOC107404453, LOC107404455, LOC107404458, LOC107404460, LOC107404462, LOC107404463, LOC107404467, LOC107404468, LOC107404469, LOC107404470, LOC107404471, LOC107404472, LOC107404476, LOC107404478, LOC107404479, LOC107404485, LOC107404487, LOC107404488, LOC107404493, LOC107404495, LOC107404496, LOC107404497,
LOC107404499, LOC107404503, LOC107404504, LOC107404509, LOC107404512, LOC107404515, LOC107404516, LOC107404517, LOC107404522, LOC107404523, LOC107404524, LOC107404525, LOC107404526, LOC107404527, LOC107404528, LOC107404529, LOC107404531, LOC107404540, LOC107404541, LOC107404546, LOC107404549, LOC107404550, LOC107404553, LOC107404554, LOC107404555,
LOC107404558, LOC107404566, LOC107404567, LOC107404569, LOC107404570, LOC107404572, LOC107404573, LOC107404574, LOC107404575, LOC107404576, LOC107404577, LOC107404581, LOC107404585, LOC107404586, LOC107404588, LOC107404591, LOC107404592, LOC107404593, LOC107404594, LOC107404595, LOC107404602, LOC107404603, LOC107404607, LOC107404613, LOC107404614,
LOC107404625, LOC107404627, LOC107404628, LOC107404630, LOC107404632, LOC107404637, LOC107404638, LOC107404640, LOC107404641, LOC107404643, LOC107404645, LOC107404648, LOC107404650, LOC107404651, LOC107404652, LOC107404653, LOC107404654, LOC107404655, LOC107404656, LOC107404660, LOC107404661, LOC107404662, LOC107404664, LOC107404665, LOC107404666,
LOC107404668, LOC107404672, LOC107404674, LOC107404681, LOC107404684, LOC107404685, LOC107404686, LOC107404689, LOC107404691, LOC107404693, LOC107404695, LOC107404698, LOC107404700, LOC107404702, LOC107404703, LOC107404710, LOC107404711, LOC107404713, LOC107404715, LOC107404716, LOC107404717, LOC107404718, LOC107404719, LOC107404723, LOC107404724,
LOC107404725, LOC107404726, LOC107404727, LOC107404728, LOC107404729, LOC107404731, LOC107404732, LOC107404734, LOC107404738, LOC107404743, LOC107404744, LOC107404747, LOC107404748, LOC107404751, LOC107404752, LOC107404753, LOC107404757, LOC107404758, LOC107404761, LOC107404762, LOC107404763, LOC107404764, LOC107404765, LOC107404767, LOC107404768,
LOC107404770, LOC107404779, LOC107404781, LOC107404785, LOC107404786, LOC107404787, LOC107404790, LOC107404792, LOC107404800, LOC107404801, LOC107404805, LOC107404806, LOC107404814, LOC107404819, LOC107404823, LOC107404825, LOC107404830, LOC107404836, LOC107404839, LOC107404840, LOC107404854, LOC107404864, LOC107404866, LOC107404867, LOC107404869,
LOC107404870, LOC107404872, LOC107404874, LOC107404877, LOC107404878, LOC107404879, LOC107404885, LOC107404888, LOC107404893, LOC107404894, LOC107404898, LOC107404899, LOC107404907, LOC107404911, LOC107404912, LOC107404914, LOC107404916, LOC107404919, LOC107404920, LOC107404921, LOC107404923, LOC107404925, LOC107404927, LOC107404928, LOC107404930,
LOC107404936, LOC107404942, LOC107404943, LOC107404946, LOC107404947, LOC107404949, LOC107404950, LOC107404951, LOC107404958, LOC107404959, LOC107404962, LOC107404963, LOC107404966, LOC107404970, LOC107404972, LOC107404974, LOC107404976, LOC107404977, LOC107404978, LOC107404979, LOC107404980, LOC107404981, LOC107404984, LOC107404990, LOC107404992,
LOC107404995, LOC107404998, LOC107405001, LOC107405003, LOC107405004, LOC107405006, LOC107405009, LOC107405010, LOC107405013, LOC107405017, LOC107405018, LOC107405019, LOC107405024, LOC107405027, LOC107405028, LOC107405035, LOC107405037, LOC107405039, LOC107405049, LOC107405052, LOC107405053, LOC107405056, LOC107405057, LOC107405059, LOC107405061,
LOC107405062, LOC107405067, LOC107405069, LOC107405075, LOC107405077, LOC107405081, LOC107405083, LOC107405085, LOC107405090, LOC107405091, LOC107405093, LOC107405095, LOC107405096, LOC107405098, LOC107405100, LOC107405107, LOC107405108, LOC107405109, LOC107405114, LOC107405115, LOC107405117, LOC107405119, LOC107405120, LOC107405121, LOC107405122,
LOC107405130, LOC107405132, LOC107405134, LOC107405139, LOC107405141, LOC107405144, LOC107405145, LOC107405150, LOC107405152, LOC107405159, LOC107405161, LOC107405171, LOC107405177, LOC107405178, LOC107405179, LOC107405180, LOC107405182, LOC107405184, LOC107405192, LOC107405193, LOC107405196, LOC107405199, LOC107405202, LOC107405203, LOC107405210,
LOC107405213, LOC107405214, LOC107405215, LOC107405216, LOC107405219, LOC107405220, LOC107405223, LOC107405224, LOC107405225, LOC107405227, LOC107405229, LOC107405231, LOC107405232, LOC107405233, LOC107405235, LOC107405238, LOC107405240, LOC107405242, LOC107405244, LOC107405245, LOC107405246, LOC107405247, LOC107405248, LOC107405249, LOC107405254,
LOC107405255, LOC107405259, LOC107405264, LOC107405265, LOC107405267, LOC107405269, LOC107405270, LOC107405271, LOC107405278, LOC107405282, LOC107405288, LOC107405290, LOC107405291, LOC107405294, LOC107405295, LOC107405298, LOC107405300, LOC107405302, LOC107405303, LOC107405305, LOC107405313, LOC107405314, LOC107405315, LOC107405317, LOC107405319,
LOC107405320, LOC107405321, LOC107405327, LOC107405329, LOC107405331, LOC107405334, LOC107405338, LOC107405341, LOC107405342, LOC107405344, LOC107405345, LOC107405347, LOC107405348, LOC107405349, LOC107405351, LOC107405354, LOC107405355, LOC107405359, LOC107405361, LOC107405367, LOC107405369, LOC107405370, LOC107405372, LOC107405373, LOC107405378,
LOC107405382, LOC107405384, LOC107405385, LOC107405386, LOC107405390, LOC107405393, LOC107405394, LOC107405397, LOC107405398, LOC107405404, LOC107405408, LOC107405409, LOC107405412, LOC107405416, LOC107405417, LOC107405419, LOC107405422, LOC107405426, LOC107405427, LOC107405431, LOC107405434, LOC107405438, LOC107405440, LOC107405443, LOC107405458,
LOC107405459, LOC107405460, LOC107405463, LOC107405464, LOC107405470, LOC107405471, LOC107405472, LOC107405474, LOC107405475, LOC107405478, LOC107405479, LOC107405481, LOC107405484, LOC107405486, LOC107405487, LOC107405494, LOC107405495, LOC107405496, LOC107405497, LOC107405499, LOC107405502, LOC107405504, LOC107405505, LOC107405506, LOC107405507,
LOC107405515, LOC107405516, LOC107405520, LOC107405531, LOC107405540, LOC107405542, LOC107405545, LOC107405548, LOC107405551, LOC107405556, LOC107405557, LOC107405560, LOC107405564, LOC107405567, LOC107405568, LOC107405570, LOC107405572, LOC107405575, LOC107405576, LOC107405586, LOC107405590, LOC107405591, LOC107405592, LOC107405593, LOC107405594,
LOC107405595, LOC107405597, LOC107405598, LOC107405599, LOC107405600, LOC107405603, LOC107405608, LOC107405609, LOC107405611, LOC107405612, LOC107405615, LOC107405617, LOC107405618, LOC107405622, LOC107405624, LOC107405627, LOC107405629, LOC107405631, LOC107405634, LOC107405635, LOC107405636, LOC107405637, LOC107405639, LOC107405641, LOC107405645,
LOC107405646, LOC107405649, LOC107405651, LOC107405652, LOC107405653, LOC107405654, LOC107405657, LOC107405659, LOC107405661, LOC107405666, LOC107405667, LOC107405668, LOC107405670, LOC107405672, LOC107405673, LOC107405677, LOC107405678, LOC107405682, LOC107405683, LOC107405687, LOC107405688, LOC107405690, LOC107405691, LOC107405692, LOC107405696,
LOC107405697, LOC107405699, LOC107405701, LOC107405702, LOC107405703, LOC107405704, LOC107405707, LOC107405709, LOC107405712, LOC107405716, LOC107405718, LOC107405719, LOC107405720, LOC107405721, LOC107405724, LOC107405726, LOC107405727, LOC107405729, LOC107405733, LOC107405736, LOC107405738, LOC107405745, LOC107405746, LOC107405748, LOC107405753,
LOC107405754, LOC107405755, LOC107405758, LOC107405767, LOC107405773, LOC107405778, LOC107405779, LOC107405781, LOC107405782, LOC107405785, LOC107405787, LOC107405793, LOC107405795, LOC107405797, LOC107405801, LOC107405805, LOC107405808, LOC107405809, LOC107405810, LOC107405811, LOC107405820, LOC107405826, LOC107405828, LOC107405834, LOC107405837,
LOC107405838, LOC107405842, LOC107405843, LOC107405846, LOC107405847, LOC107405849, LOC107405850, LOC107405853, LOC107405854, LOC107405855, LOC107405860, LOC107405861, LOC107405865, LOC107405869, LOC107405873, LOC107405874, LOC107405875, LOC107405877, LOC107405880, LOC107405887, LOC107405888, LOC107405894, LOC107405895, LOC107405900, LOC107405901,
LOC107405904, LOC107405905, LOC107405909, LOC107405911, LOC107405916, LOC107405921, LOC107405923, LOC107405928, LOC107405930, LOC107405935, LOC107405936, LOC107405937, LOC107405940, LOC107405943, LOC107405944, LOC107405945, LOC107405948, LOC107405949, LOC107405952, LOC107405953, LOC107405955, LOC107405964, LOC107405966, LOC107405971, LOC107405973,
LOC107405976, LOC107405977, LOC107405981, LOC107405982, LOC107405985, LOC107405986, LOC107405995, LOC107405998, LOC107406001, LOC107406005, LOC107406007, LOC107406008, LOC107406012, LOC107406014, LOC107406019, LOC107406020, LOC107406023, LOC107406025, LOC107406026, LOC107406027, LOC107406029, LOC107406030, LOC107406033, LOC107406034, LOC107406035,
LOC107406036, LOC107406039, LOC107406042, LOC107406043, LOC107406045, LOC107406047, LOC107406051, LOC107406053, LOC107406056, LOC107406058, LOC107406060, LOC107406061, LOC107406062, LOC107406065, LOC107406067, LOC107406074, LOC107406076, LOC107406081, LOC107406082, LOC107406088, LOC107406090, LOC107406091, LOC107406092, LOC107406097, LOC107406098,
LOC107406099, LOC107406101, LOC107406102, LOC107406103, LOC107406106, LOC107406111, LOC107406113, LOC107406115, LOC107406117, LOC107406118, LOC107406119, LOC107406122, LOC107406124, LOC107406126, LOC107406128, LOC107406130, LOC107406132, LOC107406136, LOC107406137, LOC107406140, LOC107406142, LOC107406143, LOC107406144, LOC107406147, LOC107406148,
LOC107406152, LOC107406153, LOC107406156, LOC107406157, LOC107406159, LOC107406166, LOC107406169, LOC107406170, LOC107406172, LOC107406173, LOC107406174, LOC107406177, LOC107406180, LOC107406183, LOC107406186, LOC107406188, LOC107406190, LOC107406193, LOC107406194, LOC107406200, LOC107406201, LOC107406207, LOC107406208, LOC107406214, LOC107406215,
LOC107406216, LOC107406217, LOC107406219, LOC107406221, LOC107406224, LOC107406229, LOC107406234, LOC107406238, LOC107406241, LOC107406242, LOC107406247, LOC107406250, LOC107406253, LOC107406254, LOC107406257, LOC107406258, LOC107406260, LOC107406263, LOC107406264, LOC107406265, LOC107406268, LOC107406270, LOC107406271, LOC107406272, LOC107406277,
LOC107406279, LOC107406281, LOC107406282, LOC107406287, LOC107406289, LOC107406291, LOC107406292, LOC107406296, LOC107406297, LOC107406298, LOC107406299, LOC107406301, LOC107406302, LOC107406303, LOC107406306, LOC107406307, LOC107406309, LOC107406310, LOC107406316, LOC107406321, LOC107406322, LOC107406324, LOC107406327, LOC107406331, LOC107406335,
LOC107406336, LOC107406338, LOC107406341, LOC107406343, LOC107406344, LOC107406350, LOC107406351, LOC107406355, LOC107406357, LOC107406360, LOC107406361, LOC107406363, LOC107406364, LOC107406366, LOC107406367, LOC107406370, LOC107406373, LOC107406375, LOC107406377, LOC107406380, LOC107406382, LOC107406383, LOC107406386, LOC107406387, LOC107406389,
LOC107406390, LOC107406392, LOC107406393, LOC107406395, LOC107406396, LOC107406398, LOC107406405, LOC107406406, LOC107406408, LOC107406409, LOC107406411, LOC107406412, LOC107406413, LOC107406416, LOC107406419, LOC107406423, LOC107406424, LOC107406426, LOC107406427, LOC107406430, LOC107406431, LOC107406433, LOC107406438, LOC107406439, LOC107406440,
LOC107406441, LOC107406444, LOC107406446, LOC107406448, LOC107406449, LOC107406450, LOC107406451, LOC107406452, LOC107406456, LOC107406462, LOC107406463, LOC107406465, LOC107406471, LOC107406472, LOC107406473, LOC107406477, LOC107406483, LOC107406484, LOC107406485, LOC107406488, LOC107406495, LOC107406500, LOC107406502, LOC107406504, LOC107406508,
LOC107406510, LOC107406511, LOC107406512, LOC107406513, LOC107406514, LOC107406517, LOC107406518, LOC107406520, LOC107406525, LOC107406526, LOC107406530, LOC107406533, LOC107406536, LOC107406538, LOC107406539, LOC107406541, LOC107406544, LOC107406549, LOC107406552, LOC107406554, LOC107406555, LOC107406556, LOC107406557, LOC107406558, LOC107406560,
LOC107406563, LOC107406564, LOC107406565, LOC107406566, LOC107406567, LOC107406574, LOC107406575, LOC107406578, LOC107406579, LOC107406580, LOC107406581, LOC107406582, LOC107406584, LOC107406585, LOC107406587, LOC107406596, LOC107406601, LOC107406605, LOC107406607, LOC107406608, LOC107406609, LOC107406611, LOC107406613, LOC107406615, LOC107406617,
LOC107406619, LOC107406626, LOC107406627, LOC107406629, LOC107406630, LOC107406631, LOC107406634, LOC107406637, LOC107406640, LOC107406642, LOC107406649, LOC107406651, LOC107406652, LOC107406655, LOC107406657, LOC107406659, LOC107406660, LOC107406661, LOC107406662, LOC107406666, LOC107406672, LOC107406675, LOC107406685, LOC107406688, LOC107406689,
LOC107406690, LOC107406696, LOC107406699, LOC107406701, LOC107406702, LOC107406704, LOC107406706, LOC107406708, LOC107406719, LOC107406725, LOC107406729, LOC107406731, LOC107406736, LOC107406737, LOC107406741, LOC107406742, LOC107406743, LOC107406744, LOC107406746, LOC107406747, LOC107406754, LOC107406756, LOC107406757, LOC107406759, LOC107406771,
LOC107406773, LOC107406774, LOC107406775, LOC107406778, LOC107406779, LOC107406786, LOC107406787, LOC107406789, LOC107406791, LOC107406794, LOC107406798, LOC107406800, LOC107406801, LOC107406805, LOC107406810, LOC107406811, LOC107406815, LOC107406816, LOC107406817, LOC107406818, LOC107406819, LOC107406821, LOC107406824, LOC107406825, LOC107406828,
LOC107406829, LOC107406832, LOC107406834, LOC107406838, LOC107406849, LOC107406858, LOC107406865, LOC107406868, LOC107406869, LOC107406876, LOC107406883, LOC107406884, LOC107406886, LOC107406887, LOC107406888, LOC107406889, LOC107406890, LOC107406892, LOC107406893, LOC107406895, LOC107406897, LOC107406904, LOC107406905, LOC107406907, LOC107406909,
LOC107406911, LOC107406914, LOC107406917, LOC107406918, LOC107406923, LOC107406924, LOC107406927, LOC107406928, LOC107406931, LOC107406932, LOC107406933, LOC107406935, LOC107406937, LOC107406941, LOC107406947, LOC107406949, LOC107406953, LOC107406959, LOC107406960, LOC107406964, LOC107406969, LOC107406970, LOC107406971, LOC107406973, LOC107406974,
LOC107406975, LOC107406976, LOC107406977, LOC107406978, LOC107406982, LOC107406985, LOC107406986, LOC107406989, LOC107406997, LOC107407010, LOC107407012, LOC107407014, LOC107407016, LOC107407017, LOC107407018, LOC107407020, LOC107407022, LOC107407024, LOC107407026, LOC107407028, LOC107407030, LOC107407032, LOC107407034, LOC107407035, LOC107407036,
LOC107407037, LOC107407038, LOC107407041, LOC107407042, LOC107407043, LOC107407046, LOC107407047, LOC107407052, LOC107407053, LOC107407054, LOC107407061, LOC107407062, LOC107407066, LOC107407069, LOC107407070, LOC107407075, LOC107407080, LOC107407085, LOC107407087, LOC107407088, LOC107407092, LOC107407097, LOC107407100, LOC107407103, LOC107407104,
LOC107407106, LOC107407109, LOC107407112, LOC107407113, LOC107407115, LOC107407117, LOC107407118, LOC107407121, LOC107407122, LOC107407123, LOC107407124, LOC107407125, LOC107407128, LOC107407136, LOC107407137, LOC107407138, LOC107407139, LOC107407140, LOC107407141, LOC107407143, LOC107407148, LOC107407153, LOC107407154, LOC107407156, LOC107407157,
LOC107407158, LOC107407159, LOC107407160, LOC107407161, LOC107407162, LOC107407167, LOC107407168, LOC107407179, LOC107407181, LOC107407182, LOC107407184, LOC107407185, LOC107407190, LOC107407192, LOC107407193, LOC107407196, LOC107407198, LOC107407199, LOC107407200, LOC107407204, LOC107407208, LOC107407209, LOC107407211, LOC107407215, LOC107407216,
LOC107407217, LOC107407219, LOC107407220, LOC107407221, LOC107407230, LOC107407231, LOC107407232, LOC107407235, LOC107407236, LOC107407241, LOC107407242, LOC107407243, LOC107407248, LOC107407254, LOC107407259, LOC107407260, LOC107407261, LOC107407263, LOC107407269, LOC107407270, LOC107407272, LOC107407273, LOC107407274, LOC107407275, LOC107407278,
LOC107407279, LOC107407287, LOC107407288, LOC107407289, LOC107407291, LOC107407293, LOC107407295, LOC107407297, LOC107407298, LOC107407300, LOC107407302, LOC107407303, LOC107407304, LOC107407306, LOC107407308, LOC107407309, LOC107407313, LOC107407315, LOC107407316, LOC107407318, LOC107407319, LOC107407320, LOC107407321, LOC107407323, LOC107407324,
LOC107407325, LOC107407329, LOC107407330, LOC107407331, LOC107407333, LOC107407337, LOC107407343, LOC107407347, LOC107407348, LOC107407350, LOC107407352, LOC107407353, LOC107407354, LOC107407355, LOC107407356, LOC107407362, LOC107407363, LOC107407365, LOC107407366, LOC107407368, LOC107407369, LOC107407370, LOC107407372, LOC107407375, LOC107407380,
LOC107407381, LOC107407382, LOC107407384, LOC107407385, LOC107407388, LOC107407394, LOC107407400, LOC107407402, LOC107407404, LOC107407405, LOC107407407, LOC107407409, LOC107407412, LOC107407413, LOC107407416, LOC107407418, LOC107407419, LOC107407421, LOC107407423, LOC107407427, LOC107407432, LOC107407434, LOC107407436, LOC107407438, LOC107407439,
LOC107407442, LOC107407444, LOC107407446, LOC107407447, LOC107407448, LOC107407449, LOC107407451, LOC107407457, LOC107407458, LOC107407461, LOC107407463, LOC107407464, LOC107407465, LOC107407466, LOC107407470, LOC107407479, LOC107407480, LOC107407482, LOC107407485, LOC107407487, LOC107407489, LOC107407492, LOC107407493, LOC107407502, LOC107407503,
LOC107407504, LOC107407506, LOC107407512, LOC107407514, LOC107407515, LOC107407516, LOC107407517, LOC107407520, LOC107407521, LOC107407522, LOC107407523, LOC107407525, LOC107407529, LOC107407530, LOC107407535, LOC107407536, LOC107407541, LOC107407550, LOC107407555, LOC107407559, LOC107407560, LOC107407561, LOC107407563, LOC107407566, LOC107407568,
LOC107407571, LOC107407572, LOC107407573, LOC107407575, LOC107407576, LOC107407586, LOC107407588, LOC107407589, LOC107407591, LOC107407594, LOC107407598, LOC107407599, LOC107407601, LOC107407607, LOC107407613, LOC107407616, LOC107407617, LOC107407618, LOC107407619, LOC107407622, LOC107407630, LOC107407634, LOC107407635, LOC107407638, LOC107407639,
LOC107407641, LOC107407644, LOC107407645, LOC107407648, LOC107407651, LOC107407655, LOC107407658, LOC107407661, LOC107407665, LOC107407669, LOC107407674, LOC107407676, LOC107407677, LOC107407680, LOC107407681, LOC107407683, LOC107407687, LOC107407691, LOC107407692, LOC107407697, LOC107407698, LOC107407703, LOC107407710, LOC107407712, LOC107407713,
LOC107407714, LOC107407715, LOC107407717, LOC107407718, LOC107407722, LOC107407724, LOC107407725, LOC107407726, LOC107407728, LOC107407732, LOC107407733, LOC107407734, LOC107407735, LOC107407736, LOC107407737, LOC107407739, LOC107407740, LOC107407744, LOC107407747, LOC107407748, LOC107407749, LOC107407753, LOC107407757, LOC107407758, LOC107407759,
LOC107407761, LOC107407763, LOC107407764, LOC107407765, LOC107407766, LOC107407767, LOC107407768, LOC107407769, LOC107407770, LOC107407771, LOC107407778, LOC107407781, LOC107407784, LOC107407786, LOC107407787, LOC107407788, LOC107407789, LOC107407791, LOC107407796, LOC107407797, LOC107407800, LOC107407802, LOC107407803, LOC107407804, LOC107407806,
LOC107407808, LOC107407812, LOC107407816, LOC107407817, LOC107407820, LOC107407821, LOC107407822, LOC107407823, LOC107407826, LOC107407831, LOC107407834, LOC107407836, LOC107407837, LOC107407839, LOC107407840, LOC107407841, LOC107407842, LOC107407844, LOC107407847, LOC107407848, LOC107407849, LOC107407850, LOC107407851, LOC107407854, LOC107407859,
LOC107407862, LOC107407864, LOC107407868, LOC107407869, LOC107407871, LOC107407876, LOC107407878, LOC107407879, LOC107407881, LOC107407883, LOC107407884, LOC107407887, LOC107407890, LOC107407894, LOC107407895, LOC107407896, LOC107407898, LOC107407900, LOC107407905, LOC107407909, LOC107407910, LOC107407912, LOC107407914, LOC107407915, LOC107407920,
LOC107407922, LOC107407924, LOC107407925, LOC107407926, LOC107407929, LOC107407931, LOC107407932, LOC107407933, LOC107407937, LOC107407938, LOC107407939, LOC107407943, LOC107407944, LOC107407945, LOC107407946, LOC107407948, LOC107407949, LOC107407950, LOC107407951, LOC107407954, LOC107407955, LOC107407956, LOC107407959, LOC107407960, LOC107407961,
LOC107407962, LOC107407963, LOC107407974, LOC107407975, LOC107407976, LOC107407982, LOC107407984, LOC107407985, LOC107407989, LOC107407990, LOC107407991, LOC107407995, LOC107407998, LOC107407999, LOC107408000, LOC107408001, LOC107408003, LOC107408006, LOC107408008, LOC107408010, LOC107408012, LOC107408013, LOC107408015, LOC107408016, LOC107408020
